Complex: Predicted complex HLA-DRB5-MOGS
Organism: Homo sapiens
Complex Portal accession: CPX-16075

Components:
1. MOGS (Mannosyl-oligosaccharide glucosidase, UniProt Q13724)
2. HLA-DRB5 (HLA class II histocompatibility antigen, DR beta 5 chain, UniProt Q30154)

hu.MAP: huMAP3_03618.1
Evidence: machine learning method evidence used in automatic assertion (ECO:0008004)